Organism: Trichophyton interdigitale MR816. Proteins placed by automatic annotation (unreviewed entries).

Other members. Genes: H109_05226 (A0A059J4T4), H109_05227 (A0A059J5B2)

Pathway: biotin biosynthesis (cofactor biosynthesis) in Trichophyton interdigitale MR816.
